Glycerol degradation via glycerol kinase pathway in Batrachochytrium dendrobatidis JAM81

Class: Polyol metabolism. Proteins placed by automatic annotation (unreviewed entries).

Sub-pathway: sn-glycerol 3-phosphate from glycerol
Step 1 of 1: glycerol kinase (EC 2.7.1.30). Genes: BATDEDRAFT_30202 (F4P501), BATDEDRAFT_25739 (F4P5G5)
  glycerol + ATP = sn-glycerol 3-phosphate + ADP + H(+) [RHEA:21644]

Not placed at a step:
Other members. Genes: BATDEDRAFT_30231 (F4P5G2), BATDEDRAFT_15091 (F4PFH5)
